Photosynthesis > photophosphorylation > chlororespiration > NADH dehydrogenase-like (NDH) complex > subcomplex A
Beta vulgaris, MapMan bin assignment (PLAZA 5.0)

Identifier: 1.1.8.1.2
Parent bin: Photosynthesis > photophosphorylation > chlororespiration > NADH dehydrogenase-like (NDH) complex
Child terms with annotated genes: Photosynthesis > photophosphorylation > chlororespiration > NADH dehydrogenase-like (NDH) complex > subcomplex A > component NdhJ (2); Photosynthesis > photophosphorylation > chlororespiration > NADH dehydrogenase-like (NDH) complex > subcomplex A > component NdhK (4); Photosynthesis > photophosphorylation > chlororespiration > NADH dehydrogenase-like (NDH) complex > subcomplex A > component NdhL (1); Photosynthesis > photophosphorylation > chlororespiration > NADH dehydrogenase-like (NDH) complex > subcomplex A > component NdhM (1); Photosynthesis > photophosphorylation > chlororespiration > NADH dehydrogenase-like (NDH) complex > subcomplex A > component NdhN (1); Photosynthesis > photophosphorylation > chlororespiration > NADH dehydrogenase-like (NDH) complex > subcomplex A > component NdhO (1)

Photosynthesis > photophosphorylation > chlororespiration > NADH dehydrogenase-like (NDH) complex > subcomplex A > component NdhJ (2):
EL10As12g24022, EL10As1g23049

Photosynthesis > photophosphorylation > chlororespiration > NADH dehydrogenase-like (NDH) complex > subcomplex A > component NdhK (4):
EL10As5g23625, EL10As12g24022, EL10As1g23049, EL10As15g24143

Photosynthesis > photophosphorylation > chlororespiration > NADH dehydrogenase-like (NDH) complex > subcomplex A > component NdhL (1):
EL10Ac9g22714

Photosynthesis > photophosphorylation > chlororespiration > NADH dehydrogenase-like (NDH) complex > subcomplex A > component NdhM (1):
EL10Ac1g01365

Photosynthesis > photophosphorylation > chlororespiration > NADH dehydrogenase-like (NDH) complex > subcomplex A > component NdhN (1):
EL10Ac1g01074

Photosynthesis > photophosphorylation > chlororespiration > NADH dehydrogenase-like (NDH) complex > subcomplex A > component NdhO (1):
EL10Ac6g15309
